Emp1
Organism: Rattus norvegicus (translated from human by orthology)
Identifier: P54848
Protein name: Epithelial membrane protein 1

Regulation collected from pathway and interaction resources:
A0A0G2JSI8 regulates transcription of Emp1 [HTRIdb; PMID 20610535]
Ctnnb1 induces transcription of Emp1 [TFactS; PMID 12154096]
Esr1 induces transcription of Emp1 [ExTRI, NTNU.Curated; PMID 10207076]
Myc (Myc proto-oncogene protein) induces transcription of Emp1 [ExTRI, NTNU.Curated; PMID 10207076]